# RNA processing > mRNA silencing > transacting siRNA pathway

Organism: Cenchrus purpureus
Source: MapMan bin assignment (PLAZA 5.0)

RNA processing > mRNA silencing > transacting siRNA pathway > ssRNA polymerase (RDR6) (4):
GWHGAORA036128, GWHGAORA036129, GWHGAORA043557, GWHGAORA064706

RNA processing > mRNA silencing > transacting siRNA pathway > regulatory protein (CLSY3/4) (5):
GWHGAORA024539, GWHGAORA024673, GWHGAORA060031, GWHGAORA002860, GWHGAORA037828

RNA processing > mRNA silencing > transacting siRNA pathway > endoribonuclease (DCL4) (2):
GWHGAORA022324, GWHGAORA062278

RNA processing > mRNA silencing > transacting siRNA pathway > DRB4-DRB7.1 dsRNA-binding regulator complex (4):
GWHGAORA044975, GWHGAORA022324, GWHGAORA031433, GWHGAORA062278

Identifier: 16.9.1
Parent bin: RNA processing > mRNA silencing
Child terms with annotated genes: RNA processing > mRNA silencing > transacting siRNA pathway > ssRNA polymerase (RDR6) (4); RNA processing > mRNA silencing > transacting siRNA pathway > regulatory protein (CLSY3/4) (5); RNA processing > mRNA silencing > transacting siRNA pathway > endoribonuclease (DCL4) (2); RNA processing > mRNA silencing > transacting siRNA pathway > DRB4-DRB7.1 dsRNA-binding regulator complex (4)
